Photosynthesis > photophosphorylation > photosystem II > photosynthetic acclimation > acclimation factor activities > light-responsive regulatory protein (SEP)
Oryza sativa Kitaake, MapMan bin assignment (PLAZA 5.0)

Identifier: 1.1.1.5.5.3
Parent bin: Photosynthesis > photophosphorylation > photosystem II > photosynthetic acclimation > acclimation factor activities

Genes assigned to this bin (5):
OsKitaake02g243300, OsKitaake04g279900, OsKitaake06g158900, OsKitaake10g084900, OsKitaake11g201500
